Acetyl-CoA biosynthesis in Lautropia dentalis

Class: Metabolic intermediate biosynthesis. Proteins placed by automatic annotation (unreviewed entries).

Sub-pathway: acetyl-CoA from acetate
Step 1 of 2: acetate kinase (EC 2.7.2.1). Genes: ackA (EHV23_14925, A0A3R8LN73)
  acetate + ATP = acetyl phosphate + ADP [RHEA:11352]
